RNA processing > ribonuclease activities > endoribonuclease (RNase Z)
Tripterygium wilfordii, MapMan bin assignment (PLAZA 5.0)

Identifier: 16.6.1
Parent bin: RNA processing > ribonuclease activities

Genes assigned to this bin (3):
- TWI60G0029
- TWI36G0008
- TWI12G1119
